5-aminoimidazole ribonucleotide biosynthesis I

Organism: Cucumis sativus
Source: CucumberCyc enzyme list, placed on PMN pathways by enzyme name (computationally predicted pathway/genome database)

Reactions in order:
1. 5-phospho-α-D-ribose 1-diphosphate + L-glutamine + H2O => 5-phospho-β-D-ribosylamine + diphosphate + L-glutamate (EC 2.4.2.14; PRPPAMIDOTRANS-RXN)
   enzyme: amidophosphoribosyltransferase, encoded by Cucsa.109080
2. 5-phospho-β-D-ribosylamine + ATP + glycine => H+ + ADP + phosphate + N1-(5-phospho-β-D-ribosyl)glycinamide (EC 6.3.4.13; GLYRIBONUCSYN-RXN)
   no enzyme is linked to this step in the database
3. an N10-formyltetrahydrofolate + N1-(5-phospho-β-D-ribosyl)glycinamide => a tetrahydrofolate + N2-formyl-N1-(5-phospho-β-D-ribosyl)glycinamide + H+ (EC 2.1.2.2; GART-RXN)
   enzyme: phosphoribosylglycinamide formyltransferase, encoded by Cucsa.360240
4. ATP + N2-formyl-N1-(5-phospho-β-D-ribosyl)glycinamide + L-glutamine + H2O => H+ + L-glutamate + ADP + phosphate + 2-(formamido)-N1-(5-phospho-β-D-ribosyl)acetamidine (EC 6.3.5.3; FGAMSYN-RXN)
   enzyme: phosphoribosylformylglycinamide synthetase, encoded by Cucsa.144410
5. ATP + 2-(formamido)-N1-(5-phospho-β-D-ribosyl)acetamidine => H+ + ADP + phosphate + 5-amino-1-(5-phospho-β-D-ribosyl)imidazole (EC 6.3.3.1; AIRS-RXN)
   enzyme: phosphoribosylformylglycinamide cyclo-ligase, encoded by Cucsa.304190

Genes (4): Cucsa.109080, Cucsa.360240, Cucsa.144410, Cucsa.304190

Identifier: PWY-6121
Pathway class: 5-Aminoimidazole Ribonucleotide Biosynthesis
Part of: superpathway of purine nucleotides de novo biosynthesis I
Linked pathways: glycine -> glycine biosynthesis I; 5-amino-1-(5-phospho-β-D-ribosyl)imidazole -> inosine-5'-phosphate biosynthesis I
Evidence in the reference record: experimental

Summary (from the reference record of this pathway):
5-amino-1-(5-phospho-β-D-ribosyl)imidazole (AIR) is a key intermediate in the biosynthesis of purine nocleotides and thiamine. It is synthesized from 5-phospho-α-D-ribose 1-diphosphate (PRPP) in 5 steps, catalyzed by the enzymes amidophosphoribosyl transferase, phosphoribosylamine-glycine ligase, phosphoribosylglycinamide formyltransferase, phosphoribosylformylglycinamide synthetase and phosphoribosylformylglycinamide cyclo-ligase. The pathway is highly conserved among organisms, but its regulation and the organization of the genes encoding the enzymes vary. Regulation of the pathway has been well studied in microbes such as Escherichia coli, Bacillus subtilis and Saccharomyces cerevisiae, but little is known about its regulation in higher eukaryotes [PMID 8938402]. Some organisms, such as the mycoplasmas, do not biosynthesize purine and pyrimidine bases de novo and must rely on salvage pathways [PMID 11737647].
